Thiamine diphosphate biosynthesis in Zygosaccharomyces bailii CLIB 213

Class: Cofactor biosynthesis. Proteins placed by automatic annotation (unreviewed entries).

Sub-pathway: thiamine diphosphate from thiamine
Step 1 of 1: thiamine diphosphokinase (EC 2.7.6.2). Genes: BN860_04962g (A0A8J2T7V3)
  thiamine + ATP = thiamine diphosphate + AMP + H(+) [RHEA:11576]

Sub-pathway: thiamine phosphate from 4-amino-2-methyl-5-diphosphomethylpyrimidine and 4-methyl-5-(2-phosphoethyl)-thiazole
Step 1 of 1: thiamine phosphate synthase (EC 2.5.1.3); hydroxyethylthiazole kinase (EC 2.7.1.50). Genes: BN860_05468g (A0A8J2T546)
  2-[(2R,5Z)-2-carboxy-4-methylthiazol-5(2H)-ylidene]ethyl phosphate + 4-amino-2-methyl-5-(diphosphooxymethyl)pyrimidine + 2 H(+) = thiamine phosphate + CO2 + diphosphate [RHEA:47844]
  2-(2-carboxy-4-methylthiazol-5-yl)ethyl phosphate + 4-amino-2-methyl-5-(diphosphooxymethyl)pyrimidine + 2 H(+) = thiamine phosphate + CO2 + diphosphate [RHEA:47848]
  4-methyl-5-(2-phosphooxyethyl)-thiazole + 4-amino-2-methyl-5-(diphosphooxymethyl)pyrimidine + H(+) = thiamine phosphate + diphosphate [RHEA:22328]
  5-(2-hydroxyethyl)-4-methylthiazole + ATP = 4-methyl-5-(2-phosphooxyethyl)-thiazole + ADP + H(+) [RHEA:24212]

Not placed at a step:
Member. Genes: BN860_09164g (A0A8J2T582)
  N(6)-(pyridoxal phosphate)-L-lysyl-[4-amino-5-hydroxymethyl-2-methylpyrimidine phosphate synthase] + L-histidyl-[4-amino-5-hydroxymethyl-2-methylpyrimidine phosphate synthase] + 2 Fe(3+) + 4 H2O = L-lysyl-[4-amino-5-hydroxymethyl-2-methylpyrimidine phosphate synthase] + (2S)-2-amino-5-hydroxy-4-oxopentanoyl-[4-amino-5-hydroxymethyl-2-methylpyrimidine phosphate synthase] + 4-amino-2-methyl-5-(phosphooxymethyl)pyrimidine + 3-oxopropanoate + 2 Fe(2+) + 2 H(+) [RHEA:65756]
